Organism: [Pasteurella] mairii. Proteins placed by automatic annotation (unreviewed entries).

Sub-pathway: malonyl-CoA from acetyl-CoA
Step 1 of 1: biotin carboxylase (EC 6.3.4.14). Genes: accC (NCTC10699_01632, A0A379B6A3)
  N(6)-biotinyl-L-lysyl-[protein] + hydrogencarbonate + ATP = N(6)-carboxybiotinyl-L-lysyl-[protein] + ADP + phosphate + H(+) [RHEA:13501]
Step 1 of 1: acetyl-CoA carboxytransferase (EC 2.1.3.15). Genes: accD (NCTC10699_00773, A0A379B3T6), accA (NCTC10699_01264, A0A379B4U6)
  N(6)-carboxybiotinyl-L-lysyl-[protein] + acetyl-CoA = N(6)-biotinyl-L-lysyl-[protein] + malonyl-CoA [RHEA:54728]

Pathway: malonyl-CoA biosynthesis (lipid metabolism) in [Pasteurella] mairii.
